Cell cycle organisation > mitosis and meiosis > sister chromatid separation > cohesin regulator complex > component SMC1/TTN8
Hordeum vulgare, MapMan bin assignment (PLAZA 5.0)

Identifier: 13.3.4.1.1
Parent bin: Cell cycle organisation > mitosis and meiosis > sister chromatid separation > cohesin regulator complex

Genes assigned to this bin (1):
- Horvu_MOREX_7H01G383200
